Arsenic uptake and detoxification

Organism: Leersia perrieri
Source: Plant Reactome R-LPE-9618218; GO: arsenate ion transmembrane transport (GO:1901684)

Inferred computationally, by protein orthology, from the curated rice pathway; names of forms and residue numbers follow that pathway's proteins.

Parent pathway: Response to heavy metals

Steps (the source gives no order; links and order are inferred where one step's product is used by another):

Step 1: Arsenate import by PT8
arsenate [extracellular region] => arsenate [cytosol]
Enzyme or catalyst: LPERR10G08480 [plasma membrane], arsenate ion transmembrane transporter activity
Where:
  arsenate = arsenic acid
Followed by: step 4

Step 2: Arsenate import by PT1
arsenate [extracellular region] => arsenate [cytosol]
Enzyme or catalyst: LPERR03G03570 [plasma membrane], arsenate ion transmembrane transporter activity
Followed by: step 4

Step 3: Arsenate import by PT4
arsenate [extracellular region] => arsenate [cytosol]
Enzyme or catalyst: LPERR04G02320 [plasma membrane], arsenate ion transmembrane transporter activity
Followed by: step 4

Step 4: Conversion of As(V) to As(III)
arsenate + GSH => GSSG + arsenite(3-)
Compartment: cytosol
Enzyme or catalyst: As(V) reductase, arsenate reductase (glutaredoxin) activity (EC 1.20.4.1)
Where:
  GSH = glutathionate(1-)
  GSSG = glutathione disulfide(2-)
  As(V) reductase = any of LPERR04G03600, LPERR02G03820
Followed by: step 5

Step 5: Arsenite export Lsi2
arsenite(3-) [cytosol] => arsenite(3-) [extracellular region]
Enzyme or catalyst: LPERR03G00550 [plasma membrane], arsenite transmembrane transporter activity
Followed by: step 6, step 7

Step 6: Arsenite import by aquaporins
arsenite(3-) [extracellular region] => arsenite(3-) [cytosol]
Enzyme or catalyst: Aquaporins [plasma membrane], arsenite transmembrane transporter activity
Where:
  Aquaporins = any of LPERR02G08370, LPERR06G07540, LPERR10G11950, LPERR08G03130, LPERR07G10810, LPERR04G03430, LPERR09G13890
Followed by: step 5

Step 7: Arsenite import by NRAMP1
arsenite(3-) [extracellular region] => arsenite(3-) [cytosol]
Enzyme or catalyst: LPERR07G07880 [plasma membrane], arsenite transmembrane transporter activity
Followed by: step 5

Step 8: DMAA import
DMAA [extracellular region] => DMAA [cytosol]
Enzyme or catalyst: LPERR02G26500 [plasma membrane], obsolete inorganic molecular entity transmembrane transporter activity
Where:
  DMAA = dimethylarsinic acid

Step 9: MMAA import
MMAA [extracellular region] => MMAA [cytosol]
Where:
  MMAA = methylarsonic acid

Step 10: Sequesteration of As(III)
As(III)-PC [cytosol] => As(III)-PC [plant-type vacuole]
Enzyme or catalyst: LPERR04G21190 [plant-type vacuole membrane], ATPase-coupled arsenite transmembrane transporter activity (EC 7.3.2.7)
Where:
  As(III)-PC = complex of GSH, arsenite(3-)

Participating genes (16): LPERR02G03820, LPERR02G08370, LPERR02G26500, LPERR03G00550, LPERR03G03570, LPERR04G02320, LPERR04G03430, LPERR04G03600, LPERR04G21190, LPERR06G07540, LPERR07G07880, LPERR07G10810, LPERR08G03130, LPERR09G13890, LPERR10G08480, LPERR10G11950